D-alanine biosynthesis in Pseudazoarcus pumilus

Class: Amino-acid biosynthesis. Proteins placed by automatic annotation (unreviewed entries).

Sub-pathway: D-alanine from L-alanine
Step 1 of 1: alanine racemase (EC 5.1.1.1). Genes: alr (C0099_00510, A0A2I6S2V6)
  L-alanine = D-alanine [RHEA:20249]
